Cobalamin transport and metabolism - Corynebacterium geronticis
KEGG pathway cgk04980
Organism: Corynebacterium geronticis (Prokaryotes > Bacteria > Actinomycetota > Corynebacterium)
Projected from a reference pathway through KEGG orthologs, so not all of it need apply to this organism.
Class: Organismal Systems > Digestive system

Interactions and regulation (reference wiring, genes placed by orthology)
- CGERO_02170 [MMAB] activates Cob(II)alamin by binding.
- Cobamide coenzyme activates mutB/mutA.
- Cobamide coenzyme binds CGERO_05665 [MMAA].
- CGERO_05665 [MMAA] binds mutB/mutA.

Genes
- CGERO_02170: Cob(I)yrinic acid a,c-diamide adenosyltransferase [K00798; EC 2.5.1.17]
- CGERO_05665: putative GTPase [K07588; EC 3.6.5.-]
- mutB (CGERO_05670): Methylmalonyl-CoA mutase large subunit [K01847; EC 5.4.99.2]
- mutA (CGERO_05675): Methylmalonyl-CoA mutase small subunit [K01847; EC 5.4.99.2]
- metH (CGERO_05615): Methionine synthase [K00548; EC 2.1.1.13]
